Organism: Amblyomma cajennense. Proteins placed by automatic annotation (unreviewed entries).

Member: alpha-1,3-mannosyl-glycoprotein 2-beta-N-acetylglucosaminyltransferase (EC 2.4.1.101). Genes: A0A023FL10
  N(4)-(alpha-D-Man-(1->3)-[alpha-D-Man-(1->3)-[alpha-D-Man-(1->6)]-alpha-D-Man-(1->6)]-beta-D-Man-(1->4)-beta-D-GlcNAc-(1->4)-beta-D-GlcNAc)-L-asparaginyl-[protein] (N-glucan mannose isomer 5A1,2) + UDP-N-acetyl-alpha-D-glucosamine = N(4)-{beta-D-GlcNAc-(1->2)-alpha-D-Man-(1->3)-[alpha-D-Man-(1->3)-[alpha-D-Man-(1->6)]-alpha-D-Man-(1->6)]-beta-D-Man-(1->4)-beta-D-GlcNAc-(1->4)-beta-D-GlcNAc}-L-asparaginyl-[protein] + UDP + H(+) [RHEA:11456]
Member: UDP-N-acetylglucosamine--dolichyl-phosphate N-acetylglucosaminephosphotransferase (EC 2.7.8.15). Genes: A0A023FKR2
  a di-trans,poly-cis-dolichyl phosphate + UDP-N-acetyl-alpha-D-glucosamine = an N-acetyl-alpha-D-glucosaminyl-diphospho-di-trans,poly-cis-dolichol + UMP [RHEA:13289]
Member: dolichyldiphosphatase (EC 3.6.1.43). Genes: A0A023FRW4
  a di-trans,poly-cis-dolichyl diphosphate + H2O = a di-trans,poly-cis-dolichyl phosphate + phosphate + H(+) [RHEA:14385]
Member: dolichyl-phosphate beta-D-mannosyltransferase (EC 2.4.1.83). Genes: A0A023FGU9
  a di-trans,poly-cis-dolichyl phosphate + GDP-alpha-D-mannose = a di-trans,poly-cis-dolichyl beta-D-mannosyl phosphate + GDP [RHEA:21184]
Member: dolichyl-diphosphooligosaccharide--protein glycotransferase (EC 2.4.99.18). Genes: A0A023FGT6, A0A023FHS0, A0A023FK78, A0A023FL39
  a di-trans,poly-cis-dolichyl diphosphooligosaccharide + L-asparaginyl-[protein] = N(4)-(oligosaccharide-(1->4)-N-acetyl-beta-D-glucosaminyl-(1->4)-N-acetyl-beta-D-glucosaminyl)-L-asparaginyl-[protein] + a di-trans,poly-cis-dolichyl diphosphate + H(+) [RHEA:22980]
Member: GDP-Man:Man3GlcNAc2-PP-dolichol alpha-1,2-mannosyltransferase (EC 2.4.1.131). Genes: A0A023FQ29
  an alpha-D-Man-(1->3)-[alpha-D-Man-(1->6)]-beta-D-Man-(1->4)-beta-D-GlcNAc-(1->4)-alpha-D-GlcNAc-diphospho-di-trans,poly-cis-dolichol + 2 GDP-alpha-D-mannose = an alpha-D-Man-(1->2)-alpha-D-Man-(1->2)-alpha-D-Man-(1->3)-[alpha-D-Man-(1->6)]-beta-D-Man-(1->4)-beta-D-GlcNAc-(1->4)-alpha-D-GlcNAc-diphospho-di-trans,poly-cis-dolichol + 2 GDP + 2 H(+) [RHEA:29523]
Member: ditrans,polycis-polyprenyl diphosphate synthase [(2E,6E)-farnesyl diphosphate specific] (EC 2.5.1.87). Genes: A0A023FL95
  n isopentenyl diphosphate + (2E,6E)-farnesyl diphosphate = a di-trans,poly-cis-polyprenyl diphosphate + n diphosphate [RHEA:53008]
Other members. Genes: A0A023FDH8, A0A023FE22, A0A023FES6, A0A023FGG0, A0A023FID7, A0A023FJA7, A0A023FKT0, A0A023FL65, A0A023FLQ4, A0A023FMW4, A0A023FND2, A0A023FNG0, A0A023FNI2, A0A023FNN8, A0A023FNW0, A0A023FPR2

Pathway: protein glycosylation (protein modification) in Amblyomma cajennense.
